Amino sugar and nucleotide sugar metabolism - Brevundimonas vesicularis
KEGG pathway bvc00520
Organism: Brevundimonas vesicularis (Prokaryotes > Bacteria > Alphaproteobacteria > Brevundimonas)
Projected from a reference pathway through KEGG orthologs, so not all of it need apply to this organism.
Class: Metabolism > Glycan biosynthesis and metabolism

UDP-MurNAc biosynthesis, Fru-6P => UDP-MurNAc (module M00995, complete in this genome)
1) D-Fructose 6-phosphate => D-Glucosamine 6-phosphate. L-Glutamine + D-Fructose 6-phosphate <=> L-Glutamate + D-Glucosamine 6-phosphate (R00768, EC 2.6.1.16). Catalysed by glutamine---fructose-6-phosphate transaminase (isomerizing): glmS (CEP68_07865).
2) D-Glucosamine 6-phosphate <=> alpha-D-Glucosamine 1-phosphate. alpha-D-Glucosamine 1-phosphate <=> D-Glucosamine 6-phosphate (R02060, EC 5.4.2.10). Catalysed by phosphoglucosamine mutase: CEP68_07870.
3) alpha-D-Glucosamine 1-phosphate => N-Acetyl-alpha-D-glucosamine 1-phosphate. Acetyl-CoA + alpha-D-Glucosamine 1-phosphate <=> CoA + N-Acetyl-alpha-D-glucosamine 1-phosphate (R05332, EC 2.3.1.157). Catalysed by bifunctional UDP-N-acetylglucosamine pyrophosphorylase / glucosamine-1-phosphate N-acetyltransferase: glmU (CEP68_14935).
4) N-Acetyl-alpha-D-glucosamine 1-phosphate => UDP-N-acetyl-alpha-D-glucosamine. UTP + N-Acetyl-alpha-D-glucosamine 1-phosphate <=> Diphosphate + UDP-N-acetyl-alpha-D-glucosamine (R00416, EC 2.7.7.23). Catalysed by bifunctional UDP-N-acetylglucosamine pyrophosphorylase / glucosamine-1-phosphate N-acetyltransferase: glmU.
5) UDP-N-acetyl-alpha-D-glucosamine => UDP-N-acetyl-3-(1-carboxyvinyl)-D-glucosamine. Phosphoenolpyruvate + UDP-N-acetyl-alpha-D-glucosamine <=> UDP-N-acetyl-3-(1-carboxyvinyl)-D-glucosamine + Orthophosphate (R00660, EC 2.5.1.7). Catalysed by UDP-N-acetylglucosamine 1-carboxyvinyltransferase: murA (CEP68_14825).
6) UDP-N-acetyl-3-(1-carboxyvinyl)-D-glucosamine => UDP-N-acetylmuramate. UDP-N-acetylmuramate + NAD+ <=> UDP-N-acetyl-3-(1-carboxyvinyl)-D-glucosamine + NADH + H+ (R03191, EC 1.3.1.98). Catalysed by UDP-N-acetylmuramate dehydrogenase: CEP68_03450. Alternatively: UDP-N-acetylmuramate + NADP+ <=> UDP-N-acetyl-3-(1-carboxyvinyl)-D-glucosamine + NADPH + H+ (R03192, EC 1.3.1.98). Catalysed by UDP-N-acetylmuramate dehydrogenase: CEP68_03450.

UDP-Glc biosynthesis, Glc => UDP-Glc (module M00549, complete in this genome)
1) alpha-D-Glucose => alpha-D-Glucose 6-phosphate. ATP + alpha-D-Glucose <=> ADP + alpha-D-Glucose 6-phosphate (R01786, EC 2.7.1.2). Catalysed by glucokinase: glk (CEP68_04745).
2) alpha-D-Glucose 6-phosphate <=> D-Glucose 1-phosphate. D-Glucose 1-phosphate <=> alpha-D-Glucose 6-phosphate (R00959, EC 5.4.2.2). Catalysed by phosphoglucomutase: CEP68_11455; phosphomannomutase / phosphoglucomutase: CEP68_07845.
3) D-Glucose 1-phosphate <=> UDP-glucose. UTP + D-Glucose 1-phosphate <=> Diphosphate + UDP-glucose (R00289, EC 2.7.7.9). Catalysed by UTP--glucose-1-phosphate uridylyltransferase: galU (CEP68_10165).

GDP-Man biosynthesis, Fru-6P => GDP-Man (module M01000, complete in this genome)
1) D-Fructose 6-phosphate <=> D-Mannose 6-phosphate. D-Mannose 6-phosphate <=> D-Fructose 6-phosphate (R00772, EC 5.3.1.8). Catalysed by mannose-1-phosphate guanylyltransferase / mannose-6-phosphate isomerase: CEP68_07835.
2) D-Mannose 6-phosphate <=> D-Mannose 1-phosphate (R01818, EC 5.4.2.8). Catalysed by phosphomannomutase / phosphoglucomutase: CEP68_07845.
3) D-Mannose 1-phosphate <=> GDP-mannose. GTP + D-Mannose 1-phosphate <=> Diphosphate + GDP-mannose (R00885, EC 2.7.7.13). Catalysed by mannose-1-phosphate guanylyltransferase / mannose-6-phosphate isomerase: CEP68_07835.

UDP-GlcA/GalA biosynthesis, UDP-Glc => UDP-GlcA => UDP-GalA (module M00999, complete in this genome)
1) UDP-glucose => UDP-glucuronate. UDP-glucose + H2O + 2 NAD+ <=> UDP-glucuronate + 2 NADH + 2 H+ (R00286, EC 1.1.1.22). Catalysed by UDPglucose 6-dehydrogenase: CEP68_12925.
2) UDP-glucuronate <=> UDP-D-galacturonate (R01385, EC 5.1.3.6). Catalysed by UDP-glucuronate 4-epimerase: CEP68_12920.

UDP-Galf biosynthesis, UDP-Glc => UDP-Galf (module M01004, complete in this genome)
1) UDP-glucose <=> UDP-alpha-D-galactose (R00291, EC 5.1.3.2). Catalysed by UDP-glucose 4-epimerase: CEP68_07775.
2) UDP-alpha-D-galactose <=> UDP-alpha-D-galactofuranose (R00505, EC 5.4.99.9). Catalysed by UDP-galactopyranose mutase: glf (CEP68_01940).

UDP-MurNAc biosynthesis, anhMurNAc => UDP-MurNAc (module M00996, partly present)
1) 1,6-Anhydro-N-acetyl-beta-muramate => N-Acetylmuramic acid 6-phosphate. Reaction R12755. No gene is listed for this step.
2) N-Acetylmuramic acid 6-phosphate => N-Acetylmuramate. Reaction R11785. No gene is listed for this step.
3) N-Acetylmuramate => N-Acetylmuramic acid alpha-1-phosphate. N-Acetylmuramate + ATP <=> N-Acetylmuramic acid alpha-1-phosphate + ADP (R11024, EC 2.7.1.221). Catalysed by N-acetylmuramate 1-kinase: CEP68_05485.
4) N-Acetylmuramic acid alpha-1-phosphate => UDP-N-acetylmuramate. N-Acetylmuramic acid alpha-1-phosphate + UTP <=> UDP-N-acetylmuramate + Diphosphate (R11025, EC 2.7.7.99). Catalysed by N-acetyl-alpha-D-muramate 1-phosphate uridylyltransferase: CEP68_05490.

Further reactions
* UDP-D-xylose <=> UDP-L-arabinose. UDP-L-arabinose <=> UDP-D-xylose (R01473, EC 5.1.3.5). Catalysed by UDP-arabinose 4-epimerase: galE (CEP68_11400).
* N-Acetyl-D-glucosamine => N-Acetyl-alpha-D-glucosamine 1-phosphate. N-Acetyl-D-glucosamine + ATP <=> N-Acetyl-alpha-D-glucosamine 1-phosphate + ADP (R08968, EC 2.7.1.162, 2.7.1.-). Catalysed by N-acetylmuramate 1-kinase: CEP68_05485.
* Chitobiose => N-Acetyl-D-glucosamine. Chitobiose + H2O <=> 2 N-Acetyl-D-glucosamine (R00022, EC 3.2.1.52). Catalysed by beta-N-acetylhexosaminidase: CEP68_13215.
* alpha-D-Glucose 6-phosphate <=> beta-D-Fructose 6-phosphate (R02740, EC 5.3.1.9). Catalysed by glucose-6-phosphate isomerase: CEP68_09850.
* alpha-D-Glucose 6-phosphate <=> D-Fructose 6-phosphate (R13199, EC 5.3.1.9). Catalysed by glucose-6-phosphate isomerase: CEP68_09850.
* UDP-glucose => UDP-6-sulfoquinovose. UDP-glucose + Sulfite <=> UDP-6-sulfoquinovose + H2O (R05775, EC 3.13.1.1). Catalysed by UDP-sulfoquinovose synthase: CEP68_05255.
* UDP-L-arabinose <=> UDP-L-arabinofuranose (R09009, EC 5.4.99.9). Catalysed by UDP-galactopyranose mutase: glf.
* D-Mannose => D-Mannose 6-phosphate. Protein N(pi)-phospho-L-histidine + D-Mannose <=> Protein histidine + D-Mannose 6-phosphate (R02630, EC 2.7.1.191). Catalysed by mannose PTS system EIIA component: CEP68_05985.
* D-Fructose => D-Fructose 6-phosphate. ATP + D-Fructose <=> ADP + D-Fructose 6-phosphate (R00760, EC 2.7.1.4). Catalysed by fructokinase: CEP68_14955.

Other genes on the map
* CEP68_08575: DegT/DnrJ/EryC1/StrS aminotransferase family protein [K13017; EC 2.6.1.98]

Modules complete in this genome
* UDP-Glc biosynthesis, Glc => UDP-Glc (M00549)
* UDP-GlcNAc biosynthesis, prokaryotes, Fru-6P => UDP-GlcNAc (M00909)
* UDP-MurNAc biosynthesis, Fru-6P => UDP-MurNAc (M00995)
* UDP-GlcA/GalA biosynthesis, UDP-Glc => UDP-GlcA => UDP-GalA (M00999)
* UDP-Galf biosynthesis, UDP-Glc => UDP-Galf (M01004)
* GDP-Man biosynthesis, Fru-6P => GDP-Man (M01000)
